Organism: Tarenaya hassleriana
Source: MapMan bin assignment (PLAZA 5.0)

Genes assigned to this bin (1):
- THA.LOC104808089

MapMan bin: Cell cycle organisation > DNA replication > elongation > DNA polymerase delta complex > component POLD3
Identifier: 13.2.3.2.3
Parent bin: Cell cycle organisation > DNA replication > elongation > DNA polymerase delta complex
